# Flagellar assembly - Thiosulfatimonas sediminis
KEGG pathway tse02040
Organism: Thiosulfatimonas sediminis (Prokaryotes > Bacteria > other Gammaproteobacteria > Thiosulfatimonas)
Projected from a reference pathway through KEGG orthologs, so not all of it need apply to this organism.
Class: Cellular Processes > Cell motility

Genes
* fliE (THMIRHAS_09100): flagellar hook-basal body complex protein FliE [K02408]
* fliF (THMIRHAS_09110): flagellar M-ring protein [K02409]
* fliG (THMIRHAS_09120): flagellar motor switch protein FliG [K02410]
* THMIRHAS_09130: hypothetical protein [K02411]
* fliI (THMIRHAS_09140): flagellum-specific ATP synthase FliI [K02412; EC 7.4.2.8]
* fliJ (THMIRHAS_09150): flagellar protein FliJ [K02413]
* THMIRHAS_09160: hypothetical protein [K02414]
* THMIRHAS_07130: hypothetical protein [K02415]
* THMIRHAS_09200: hypothetical protein [K02415]
* fliM (THMIRHAS_09210): flagellar motor switch protein FliM [K02416]
* fliN (THMIRHAS_09220): flagellar motor switch protein FliN [K02417]
* THMIRHAS_09230: hypothetical protein [K02418]
* fliP (THMIRHAS_09240): flagellar biosynthetic protein FliP [K02419]
* THMIRHAS_09250: hypothetical protein [K02420]
* THMIRHAS_09260: flagellar biosynthetic protein FliR [K02421]
* flhA (THMIRHAS_09280): flagellar biosynthesis protein FlhA [K02400]
* flhB (THMIRHAS_09270): flagellar biosynthesis protein FlhB [K02401]
* flgA (THMIRHAS_08750): flagella basal body P-ring formation protein FlgA [K02386]
* flgB (THMIRHAS_08780): flagellar basal body rod protein FlgB [K02387]
* flgC (THMIRHAS_08790): flagellar basal-body rod protein FlgC [K02388]
* flgD (THMIRHAS_08800): basal-body rod modification protein FlgD [K02389]
* flgE (THMIRHAS_08810): flagellar hook protein FlgE [K02390]
* flgF (THMIRHAS_08820): flagellar basal-body rod protein FlgF [K02391]
* flgG (THMIRHAS_08830): flagellar basal-body rod protein FlgG [K02392]
* flgH (THMIRHAS_08840): flagellar L-ring protein [K02393]
* flgI (THMIRHAS_08850): flagellar P-ring protein [K02394]
* THMIRHAS_08860: hypothetical protein [K02395]
* THMIRHAS_08870: hypothetical protein [K02396]
* flgL (THMIRHAS_08880): flagellar hook-associated protein FlgL [K02397]
* THMIRHAS_08700: hypothetical protein [K09860]
* fliC_1 (THMIRHAS_07110): flagellin [K02406]
* fliC_2 (THMIRHAS_09000): flagellin [K02406]
* THMIRHAS_09010: flagellin [K02406]
* THMIRHAS_09040: hypothetical protein [K02407]
* fliS (THMIRHAS_09050): flagellar protein FliS [K02422]
* THMIRHAS_24490: hypothetical protein [K02422]
* THMIRHAS_09060: hypothetical protein [K02423]
* motA-1 (THMIRHAS_03550): chemotaxis protein MotA [K02556]
* motA_1 (THMIRHAS_03670): flagellar motor protein MotA [K02556]
* THMIRHAS_08520: flagellar motor protein PomA [K02556]
* motA_2 (THMIRHAS_09180): flagellar motor protein MotA [K02556]
* THMIRHAS_20820: flagellar motor protein MotA [K02556]
* motB (THMIRHAS_03680): flagellar motor protein MotD [K02557]
* ytxE (THMIRHAS_08530): hypothetical protein [K02557]
* THMIRHAS_09190: hypothetical protein [K02557]
* THMIRHAS_20830: membrane protein [K02557]
* THMIRHAS_08740: hypothetical protein [K02398]
* THMIRHAS_08730: hypothetical protein [K02399]
* rpoD (THMIRHAS_21080): RNA polymerase sigma factor RpoD [K03086]
* THMIRHAS_09070: hypothetical protein [K10941]
* rpoN (THMIRHAS_13270): RNA polymerase sigma-54 factor [K03092]
* THMIRHAS_09090: sigma-54-dependent Fis family transcriptional regulator [K10943]
* fliA (THMIRHAS_09310): RNA polymerase sigma factor FliA [K02405]
